Organism: Hevea brasiliensis. Proteins placed by automatic annotation (unreviewed entries).

Sub-pathway: lipid IV(A) from (3R)-3-hydroxytetradecanoyl-[acyl-carrier-protein] and UDP-N-acetyl-alpha-D-glucosamine
Step 2 of 6: UDP-3-O-acyl-N-acetylglucosamine deacetylase (EC 3.5.1.108). Genes: GH714_014412 (A0A6A6LRU6), GH714_002006 (A0A6A6MKC8)
  a UDP-3-O-[(3R)-3-hydroxyacyl]-N-acetyl-alpha-D-glucosamine + H2O = a UDP-3-O-[(3R)-3-hydroxyacyl]-alpha-D-glucosamine + acetate [RHEA:67816]

Not placed at a step:
Other members. Genes: GH714_024075 (A0A6A6MMG7), GH714_023944 (A0A6A6MP67)

Pathway: lipid IV(A) biosynthesis (glycolipid biosynthesis) in Hevea brasiliensis.
